AGORA2 Paeniclostridium sordellii SSCC42239: Vitamin B12 metabolism
Organism: Paeniclostridium sordellii SSCC42239
23 reactions and 12 genes.
Reactions are grouped by the subsystem they have in other AGORA2 strains.

1. adenosylcobyric acid synthase (glutamine-hydrolysing) (ADCYRS), EC 6.3.5.10
   Adenosyl cobyrinate diamide + 4 ATP + 4 L-glutamine + 4 H2O -> adenosyl-cobyric acid + 4 ADP + 4 L-glutamate + 4 H+ + 4 phosphate  (cytoplasm)
   Genes: Paeniclostridium_sordellii_SSCC42239__.RAST.CDS.56

2. adenosylcobinamide-phosphate synthase (ADCPS1), EC 6.3.1.10
   adenosyl-cobyric acid + 1-Aminopropan-2-ol + ATP -> Adenosyl cobinamide + ADP + H+ + phosphate  (cytoplasm)
   Genes: Paeniclostridium_sordellii_SSCC42239__.RAST.CDS.58

3. Adenosyl cobinamide kinase (ADOCBIK), EC 2.7.1.156
   Adenosyl cobinamide + ATP -> Adenosyl cobinamide phosphate + ADP + H+  (cytoplasm)
   Genes: Paeniclostridium_sordellii_SSCC42239__.RAST.CDS.53

4. Adenosyl cobinamide phosphate guanyltransferase (ACBIPGT), EC 2.7.1.156
   Adenosyl cobinamide phosphate + GTP + H+ -> Adenosine-GDP-cobinamide + Diphosphate  (cytoplasm)
   Genes: Paeniclostridium_sordellii_SSCC42239__.RAST.CDS.53

5. Adenosylcobalamin 5-phosphate synthase (ADOCBLS), EC 3.1.3.73
   Adenosine-GDP-cobinamide + N1-(alpha-D-ribosyl)-5,6-dimethylbenzimidazole -> Adenosylcobalamin + GMP + H+  (cytoplasm)
   Genes: Paeniclostridium_sordellii_SSCC42239__.RAST.CDS.54

6. Adenosyl cobinamide kinase (GTP) (ADOCBIK2), EC 2.7.1.156
   Adenosyl cobinamide + GTP -> Adenosyl cobinamide phosphate + GDP + H+  (cytoplasm)
   Genes: Paeniclostridium_sordellii_SSCC42239__.RAST.CDS.53

7. Cobinamide adenyltransferase (CBIAT), EC 2.5.1.17
   ATP + Cobinamide + H+ <-> Adenosyl cobinamide + triphosphate(5-)  (cytoplasm)

8. adenosylcobinamide-phosphate synthase (ADCPS2), EC 6.3.1.10
   adenosyl-cobyric acid + D-1-Aminopropan-2-ol O-phosphate + ATP -> Adenosyl cobinamide phosphate + ADP + H+ + phosphate  (cytoplasm)
   Genes: Paeniclostridium_sordellii_SSCC42239__.RAST.CDS.58

9. precorrin-8X methylmutase (CPC8MM), EC 5.4.1.2
   cobalt-precorrin 8 <-> Cobyrinate  (cytoplasm)
   Genes: Paeniclostridium_sordellii_SSCC42239__.RAST.CDS.61

10. Oxygen Independent coproporphyrinogen-III oxidase (CPPPGO2), EC 1.3.99.22
   2 S-Adenosyl-L-methionine + Coproporphyrinogen III -> 2 CO2 + 2 5-Deoxyadenosine + 2 L-methionine + Protoporphyrinogen IX  (cytoplasm)

11. precorrin-3B C17-methyltransferase (PC17M), EC 2.1.1.131
   S-Adenosyl-L-methionine + Precorrin 3B -> S-Adenosyl-L-homocysteine + 3 H+ + Precorrin 4  (cytoplasm)
   Genes: Paeniclostridium_sordellii_SSCC42239__.RAST.CDS.67

12. S adenosyl L methionine precorrin 1 C methyltransferase (P1CM)
   S-Adenosyl-L-methionine + Precorrin 1 <-> S-Adenosyl-L-homocysteine + dihydrosirohydrochlorin  (cytoplasm)
   Genes: Paeniclostridium_sordellii_SSCC42239__.RAST.CDS.73

13. S adenosyl L methionine uroporphyrinogen III C methyltransferase (UPP3MT3)
   S-Adenosyl-L-methionine + Uroporphyrinogen III <-> S-Adenosyl-L-homocysteine + H+ + Precorrin 1  (cytoplasm)
   Genes: Paeniclostridium_sordellii_SSCC42239__.RAST.CDS.73

14. precorrin-2 C20-methyltransferase (PC20M), EC 2.1.1.130
   S-Adenosyl-L-methionine + dihydrosirohydrochlorin -> S-Adenosyl-L-homocysteine + H+ + Precorrin 3 A  (cytoplasm)
   Genes: Paeniclostridium_sordellii_SSCC42239__.RAST.CDS.70

15. precorrin-4 C11-methyltransferase (PC11M), EC 2.1.1.133
   S-Adenosyl-L-methionine + Precorrin 4 -> S-Adenosyl-L-homocysteine + H+ + Precorrin 5  (cytoplasm)
   Genes: Paeniclostridium_sordellii_SSCC42239__.RAST.CDS.65

16. precorrin-8X methylmutase (PC8XM), EC 5.4.1.2
   H+ + Precorrin 8 -> Hydrogenobyrinate  (cytoplasm)
   Genes: Paeniclostridium_sordellii_SSCC42239__.RAST.CDS.61

17. alpha-ribazole 5-phosphate phosphatase (RZ5PP), EC 3.1.3.-
   N1-(5-Phospho-alpha-D-ribosyl)-5,6-dimethylbenzimidazole + H2O -> phosphate + N1-(alpha-D-ribosyl)-5,6-dimethylbenzimidazole  (cytoplasm)
   Genes: Paeniclostridium_sordellii_SSCC42239__.RAST.CDS.55

18. sirohydrochlorin cobaltochelatase, irreversible (SHCHCC2), EC 4.99.1.3
   Co2+ + sirohydrochlorin -> cobalt-precorrin 2 + H+  (cytoplasm)
   Genes: Paeniclostridium_sordellii_SSCC42239__.RAST.CDS.69

19. precorrin-2 C20-methyltransferase (CPC2MT), EC 2.1.1.130
   S-Adenosyl-L-methionine + cobalt-precorrin 2 -> S-Adenosyl-L-homocysteine + cobalt-precorrin 3 + H+  (cytoplasm)
   Genes: Paeniclostridium_sordellii_SSCC42239__.RAST.CDS.70

20. precorrin-3B C17-methyltransferase (CPC3MT), EC 2.1.1.131
   S-Adenosyl-L-methionine + cobalt-precorrin 3 -> S-Adenosyl-L-homocysteine + cobalt-precorrin 4  (cytoplasm)
   Genes: Paeniclostridium_sordellii_SSCC42239__.RAST.CDS.67

21. precorrin-4 C11-methyltransferase (CPC4MT), EC 2.1.1.133
   S-Adenosyl-L-methionine + cobalt-precorrin 4 -> S-Adenosyl-L-homocysteine + cobalt-precorrin 5 + H+  (cytoplasm)
   Genes: Paeniclostridium_sordellii_SSCC42239__.RAST.CDS.65

22. sirohydrochlorin ferrochelatase (SHCHF), EC 2.1.1.107, 1.3.1.76, 4.99.1.4
   Fe2+ + sirohydrochlorin -> 3 H+ + Siroheme  (cytoplasm)
   Genes: Paeniclostridium_sordellii_SSCC42239__.RAST.CDS.69

23. threonine-phosphate decarboxylase (THRPD), EC 4.1.1.81
   H+ + L-Threonine O-3-phosphate -> D-1-Aminopropan-2-ol O-phosphate + CO2  (cytoplasm)
   Genes: Paeniclostridium_sordellii_SSCC42239__.RAST.CDS.59